Pathway: Other glycan degradation - Salvelinus sp. IW2-2015 (Arctic char)
KEGG pathway salp00511
Organism: Salvelinus sp. IW2-2015 (Arctic char) (Eukaryotes > Animals > Fishes > other Teleostei)
The steps and any description are KEGG's general ones. This genome's genes are matched to them by orthology.
Class: Metabolism > Glycan biosynthesis and metabolism

## Genes
111950771: sialidase-3-like isoform X1 [K12357; EC 3.2.1.18]
111954962: sialidase-1 [K01186; EC 3.2.1.18]
111955681: sialidase-1 [K01186; EC 3.2.1.18]
111961814: beta-hexosaminidase subunit beta-like isoform X1 [K12373; EC 3.2.1.52]
111963557: plasma alpha-L-fucosidase-like [K01206; EC 3.2.1.51]
111963832: beta-hexosaminidase subunit beta isoform X1 [K12373; EC 3.2.1.52]
neu3 (111964242): sialidase-3 [K12357; EC 3.2.1.18]
aga (111965831): N(4)-(beta-N-acetylglucosaminyl)-L-asparaginase [K01444; EC 3.5.1.26]
hexd (111967837): hexosaminidase D [K14459; EC 3.2.1.52]
111968432: plasma alpha-L-fucosidase-like [K01206; EC 3.2.1.51]
glb1 (111971566): beta-galactosidase [K12309; EC 3.2.1.23]
zgc:153169 (111977418): uncharacterized protein LOC111977418 isoform X1 [K01444; EC 3.5.1.26]
112071529: LOW QUALITY PROTEIN: beta-hexosaminidase subunit alpha-like [K12373; EC 3.2.1.52]
112071942: LOW QUALITY PROTEIN: glucosylceramidase-like [K01201; EC 3.2.1.45]
fuca1 (112072567): tissue alpha-L-fucosidase [K01206; EC 3.2.1.51]
gba2 (112073195): non-lysosomal glucosylceramidase [K17108; EC 3.2.1.45]
112076000: tissue alpha-L-fucosidase-like [K01206; EC 3.2.1.51]
man2b1 (112078491): LOW QUALITY PROTEIN: lysosomal alpha-mannosidase [K12311; EC 3.2.1.24]
112080163: glucosylceramidase-like [K01201; EC 3.2.1.45]

## Related pathways
N-Glycan biosynthesis; Glycosphingolipid biosynthesis - ganglio series
